A KEGG organism pathway
Organism: Halanaeroarchaeum sp. HSR-CO (Prokaryotes > Archaea > Methanobacteriota > Halanaeroarchaeum)
Projected from a reference pathway through KEGG orthologs, so not all of it need apply to this organism.

Reactions
* 3-[(3aS,4S,5R,7aS)-5-Hydroxy-7a-methyl-1-oxooctahydro-1H-inden-4-yl]-3-oxopropanoyl-CoA => Acetyl-CoA + (3aS,4S,5R,7aS)-5-Hydroxy-7a-methyl-1-oxooctahydro-1H-indene-4-carboxyl-CoA. 3-[(3aS,4S,5R,7aS)-5-Hydroxy-7a-methyl-1-oxooctahydro-1H-inden-4-yl]-3-oxopropanoyl-CoA + CoA <=> (3aS,4S,5R,7aS)-5-Hydroxy-7a-methyl-1-oxooctahydro-1H-indene-4-carboxyl-CoA + Acetyl-CoA (R13479, EC 2.3.1.16). Catalysed by acetyl-CoA acyltransferase: paaJ3 (HSRCO_2641), paaJ4 (HSRCO_2698).
* 9-Carboxy-6-methyl-3,7-dioxononanoyl-CoA => Acetyl-CoA + 7-Carboxy-4-methyl-5-oxoheptanoyl-CoA. 9-Carboxy-6-methyl-3,7-dioxononanoyl-CoA + CoA <=> 7-Carboxy-4-methyl-5-oxoheptanoyl-CoA + Acetyl-CoA (R13483, EC 2.3.1.16). Catalysed by acetyl-CoA acyltransferase: paaJ3, paaJ4.
* 3,24-Dioxocholest-4-en-26-oyl-CoA => Propanoyl-CoA + 3-Oxochol-4-en-24-oyl-CoA. 3,24-Dioxocholest-4-en-26-oyl-CoA + CoA <=> 3-Oxochol-4-en-24-oyl-CoA + Propanoyl-CoA (R13467, EC 2.3.1.16). Catalysed by acetyl-CoA acyltransferase: paaJ3, paaJ4.
* 3,22-Dioxochol-4-en-24-oyl-CoA => Acetyl-CoA + 3-Oxopregnene-20-carboxyl-CoA. 3,22-Dioxochol-4-en-24-oyl-CoA + CoA <=> 3-Oxopregnene-20-carboxyl-CoA + Acetyl-CoA (R13471, EC 2.3.1.16). Catalysed by acetyl-CoA acyltransferase: paaJ3, paaJ4.

Compounds on the reference map, across all species
Pyruvate; Acetyl-CoA; Succinyl-CoA; Propanoyl-CoA; Cholesterol; Androstenedione; Propanal; Testosterone; Cholest-4-en-3-one; 5alpha-Androstane-3,17-dione; Dehydroepiandrosterone; 3,4-Dihydroxy-9,10-secoandrosta-1,3,5(10)-triene-9,17-dione; 3-Hydroxy-5,9,17-trioxo-4,5:9,10-disecoandrosta-1(10),2-dien-4-oate; 4-Hydroxy-2-oxohexanoic acid; Epiandrosterone; 2-Hydroxy-cis-hex-2,4-dienoate; 9alpha-Hydroxyandrosta-1,4-diene-3,17-dione; 3-Hydroxy-9,10-secoandrosta-1,3,5(10)-triene-9,17-dione; Androsta-1,4-diene-3,17-dione; 3-[(3aS,4S,7aS)-7a-Methyl-1,5-dioxo-octahydro-1H-inden-4-yl]propanoate; 5-Androstene-3,17-dione; 3-[(3aS,4S,7aS)-7a-Methyl-1,5-dioxo-octahydro-1H-inden-4-yl]propanoyl-CoA; (25R)-3-Oxocholest-4-en-26-oate; (25S)-3-Oxocholest-4-en-26-oyl-CoA; Delta4-Dafachronic acid; 3-Oxochol-4-en-24-oyl-CoA; 3-[(3aS,4S,5R,7aS)-5-Hydroxy-7a-methyl-1-oxooctahydro-1H-inden-4-yl]propanoyl-CoA; (2E)-3-[(3aS,4S,5R,7aS)-5-Hydroxy-7a-methyl-1-oxooctahydro-1H-inden-4-yl]prop-2-enoyl-CoA; 3-[(3aS,4S,5R,7aS)-5-Hydroxy-7a-methyl-1-oxooctahydro-1H-inden-4-yl]-3-hydroxypropanoyl-CoA; 3-[(3aS,4S,5R,7aS)-5-Hydroxy-7a-methyl-1-oxooctahydro-1H-inden-4-yl]-3-oxopropanoyl-CoA; (3aS,4S,5R,7aS)-5-Hydroxy-7a-methyl-1-oxooctahydro-1H-indene-4-carboxyl-CoA; (7aS)-7a-Methyl-1,5-dioxo-2,3,5,6,7,7a-hexahydro-1H-indene-4-carboxyl-CoA; 3-Oxocholest-4,24-dien-26-oyl-CoA; (25R)-3-Oxocholest-4-en-26-oyl-CoA; 24-Hydroxy-3-oxocholest-4-en-26-oyl-CoA; 3,24-Dioxocholest-4-en-26-oyl-CoA; 3-Oxochol-4,22-dien-24-oyl-CoA; (22S)-Hydroxy-3-oxochol-4-en-24-oyl-CoA; 3,22-Dioxochol-4-en-24-oyl-CoA; 3-Oxopregnene-20-carboxyl-CoA; 3-Oxo-4,17-pregnadiene-20-carboxyl-CoA; 17-Hydroxy-3-oxo-4-pregnene-20-carboxyl-CoA; (3R)-2-(2-carboxyethyl)-3-methyl-6-oxocyclohex-1-ene-1-carboxyl-CoA; 9-Carboxy-6-methyl-3,7-dioxononanoyl-CoA; 7-Carboxy-4-methyl-5-oxoheptanoyl-CoA; (2E)-7-Carboxy-4-methyl-5-oxohept-2-enoyl-CoA; 7-Carboxy-3-hydroxy-4-methyl-5-oxoheptanoyl-CoA; 7-Carboxy-4-methyl-3,5-dioxoheptanoyl-CoA; 5-Carboxy-2-methyl-3-oxopentanoyl-CoA

This pathway is Steroid degradation - Halanaeroarchaeum sp. HSR-CO.
KEGG pathway hahs00984
Class: Metabolism > Xenobiotics biodegradation and metabolism

Related pathways
* Glycolysis / Gluconeogenesis; Citrate cycle (TCA cycle); Steroid biosynthesis; Propanoate metabolism
